Glycolysis / Gluconeogenesis in Dickeya solani IPO 2222
Subsystem of EMBL GEMs Dickeya solani IPO 2222, a genome-scale metabolic model of Dickeya solani IPO 2222. It holds 22 reactions and 32 genes.
The model file names no subsystems; reactions are grouped by the subsystem or pathway that their identifiers have in BiGG, VMH, KEGG or MetaCyc, so a group may be only a fragment of its pathway.

- Ethanol + NADP+ <-> Acetaldehyde + H+ + NADPH in the cytosol. Alcohol dehydrogenase (ethanol, NADP) (EC 1.1.1.1, 1.1.1.184, 1.1.1.2), encoded by A4U42_RS10475 [WP_022631790_1].
- D-Glycerate 2-phosphate <-> H2O + Phosphoenolpyruvate in the cytosol. Enolase (EC 4.2.1.11), encoded by eno [WP_022634681_1].
- ADP + H+ + Phosphoenolpyruvate -> ATP + Pyruvate in the cytosol. Pyruvate kinase (EC 2.7.1.40), encoded by pyk [WP_022633441_1] or pykF [WP_022633947_1] or fabF [WP_022634022_1].
- CoA + NAD+ + Pyruvate -> Acetyl-CoA + CO2 + NADH in the cytosol. Pyruvate dehydrogenase (EC 2.3.1.12), encoded by lpdA [WP_022634844_1] and aceF [WP_022634845_1] and aceE [WP_022634846_1].
- CoA + Pyruvate + 2 Oxidized ferredoxin -> Acetyl-CoA + CO2 + H+ + 2 Reduced ferredoxin in the cytosol. Pyruvate-ferredoxin oxidoreductase (EC 1.2.7.1, 1.2.7.11), no gene assigned.
- ATP + H2O + Pyruvate -> AMP + 2 H+ + Phosphoenolpyruvate + Phosphate in the cytosol. Phosphoenolpyruvate synthase (EC 2.7.9.2), encoded by ppsA [WP_022633959_1].
- D-Glycerate 2-phosphate <-> 3-Phospho-D-glycerate in the cytosol. Phosphoglycerate mutase (EC 5.4.2.12), encoded by gpmA [WP_022632725_1] or A4U42_RS16180 [WP_022632870_1] or gpmB [WP_022634944_1].
- 3-Phospho-D-glycerate + ATP <-> 3-Phospho-D-glyceroyl phosphate + ADP in the cytosol. Phosphoglycerate kinase (EC 2.7.2.3), encoded by pgk [WP_022634959_1].
- Glyceraldehyde 3-phosphate + NAD+ + Phosphate <-> 3-Phospho-D-glyceroyl phosphate + H+ + NADH in the cytosol. Glyceraldehyde-3-phosphate dehydrogenase (EC 1.2.1.59), encoded by WP_026594469.1.
- D-Fructose 1,6-bisphosphate <-> Dihydroxyacetone phosphate + Glyceraldehyde 3-phosphate in the cytosol. Fructose-bisphosphate aldolase (EC 4.1.2.13), encoded by fbaA [WP_022634958_1].
- Dihydroxyacetone phosphate <-> Glyceraldehyde 3-phosphate in the cytosol. Triose-phosphate isomerase (EC 5.3.1.1), encoded by tpiA [WP_022635311_1].
- D-Fructose 1,6-bisphosphate + H2O -> D-Fructose 6-phosphate + Phosphate in the cytosol. Fructose-bisphosphatase (EC 3.1.3.11), encoded by A4U42_RS19790 [WP_022633586_1] or fbp [WP_022634971_1] or glpX [WP_022635307_1].
- ATP + D-Fructose 6-phosphate -> ADP + D-Fructose 1,6-bisphosphate + H+ in the cytosol. Phosphofructokinase (EC 2.7.1.11), encoded by pfkA [WP_022635315_1].
- D-Glucose 6-phosphate <-> D-Fructose 6-phosphate in the cytosol. Glucose-6-phosphate isomerase (EC 5.3.1.9), encoded by pgi [WP_022635076_1].
- D-Glucose 6-phosphate + H2O -> D-Glucose + Phosphate in the cytosol. Glucose-6-phosphate phosphatase (EC 3.1.3.9), encoded by A4U42_RS20760 [WP_022633779_1].
- ATP + D-Glucose -> ADP + D-Glucose 6-phosphate + H+ in the cytosol. Hexokinase (D-glucose:ATP) (EC 2.7.1.2), encoded by glk [WP_022631570_1] or nagC [WP_022632678_1] or mlc [WP_022633547_1] or A4U42_RS09355 [WP_023638064_1].
- Glycogen -> Branching glycogen in the cytosol. 1,4-alpha-glucan branching enzyme (glycogen -> bglycogen) (EC 2.4.1.18), encoded by glgB [WP_022635205_1].
- Branching glycogen + Phosphate -> D-Glucose 1-phosphate in the cytosol. Glycogen phosphorylase (EC 2.4.1.1), encoded by malP [WP_022635190_1] or glgP [WP_022635201_1].
- ATP + D-Glucose 1-phosphate + H+ -> ADPglucose + Diphosphate in the cytosol. Glucose-1-phosphate adenylyltransferase (EC 2.7.7.27), encoded by glgC [WP_022635203_1].
- ADPglucose -> ADP + Glycogen + H+ in the cytosol. Glycogen synthase (ADPGlc) (EC 2.4.1.21), encoded by glgA [WP_022635202_1].
- Glycogen + Phosphate -> D-Glucose 1-phosphate in the cytosol. Glycogen phosphorylase, encoded by malP [WP_022635190_1] or glgP [WP_022635201_1].
- Branching glycogen -> Glycogen in the cytosol. Glycogen debranching enzyme (bglycogen -> glycogen) (EC 2.4.1.18), encoded by glgX [WP_022635204_1].